Adenosylcobalamin biosynthesis in Mycobacterium europaeum

Class: Cofactor biosynthesis. Proteins placed by automatic annotation (unreviewed entries).

Sub-pathway: cob(II)yrinate a,c-diamide from precorrin-2 (aerobic route)
Step 9 of 10: hydrogenobyrinic acid a,c-diamide synthase (glutamine-hydrolyzing) (EC 6.3.5.9). Genes: cobB (BN000_05237, A0A0U1DRD6)
  hydrogenobyrinate + 2 L-glutamine + 2 ATP + 2 H2O = hydrogenobyrinate a,c-diamide + 2 L-glutamate + 2 ADP + 2 phosphate + 2 H(+) [RHEA:12544]

Sub-pathway: adenosylcobalamin from cob(II)yrinate a,c-diamide
Step 2 of 7: corrinoid adenosyltransferase (EC 2.5.1.17). Genes: BN000_02752 (A0A0U1DCT2)
  2 cob(II)yrinate a,c diamide + reduced [electron-transfer flavoprotein] + 2 ATP = 2 adenosylcob(III)yrinate a,c-diamide + 2 triphosphate + oxidized [electron-transfer flavoprotein] + 3 H(+) [RHEA:11528]
  2 cob(II)alamin + reduced [electron-transfer flavoprotein] + 2 ATP = 2 adenosylcob(III)alamin + 2 triphosphate + oxidized [electron-transfer flavoprotein] + 3 H(+) [RHEA:28671]
Step 5 of 7: adenosylcobinamide-phosphate guanylyltransferase (EC 2.7.7.62); adenosylcobinamide kinase (EC 2.7.1.156). Genes: cobU (BN000_03840, A0A0U1DIX2)
  adenosylcob(III)inamide phosphate + GTP + H(+) = adenosylcob(III)inamide-GDP + diphosphate [RHEA:22712]
  adenosylcob(III)inamide + ATP = adenosylcob(III)inamide phosphate + ADP + H(+) [RHEA:15769]
  adenosylcob(III)inamide + GTP = adenosylcob(III)inamide phosphate + GDP + H(+) [RHEA:15765]
Step 7 of 7: adenosylcobinamide-GDP ribazoletransferase (EC 2.7.8.26). Genes: cobS (BN000_03842, A0A0U1DKY1)
  alpha-ribazole 5'-phosphate + adenosylcob(III)inamide-GDP = adenosylcob(III)alamin 5'-phosphate + GMP + H(+) [RHEA:23560]
  alpha-ribazole + adenosylcob(III)inamide-GDP = adenosylcob(III)alamin + GMP + H(+) [RHEA:16049]

Not placed at a step:
Other members. Genes: BN000_03677 (A0A0U1DIA2), BN000_03682 (A0A0U1DIB2), BN000_03680 (A0A0U1DIH6), cobD (BN000_03887, A0A0U1DJ45), BN000_03676 (A0A0U1DJN1), BN000_03681 (A0A0U1DJP5), cobQ (BN000_05206, A0A0U1DSM8)
